Organism: Lotus japonicus
Source: MapMan bin assignment (PLAZA 5.0)

Genes assigned to this bin (6):
Lj2g0001668, Lj2g0009892, Lj2g0010956, Lj2g0014622, Lj4g0026264, Lj5g0009646

MapMan bin: Redox homeostasis > ascorbate-based redox regulation > cyt-b561 electron shuttle hemoprotein (CYBASC)
Identifier: 10.5.5
Parent bin: Redox homeostasis > ascorbate-based redox regulation
